Chloroalkane and chloroalkene degradation in Cyanothece sp. (strain PCC 7424)
Subsystem of Path2Models BMID000000141114, a genome-scale metabolic model of Cyanothece sp. (strain PCC 7424). It holds 6 reactions and 10 genes.
The model assigns no subsystems; reactions are grouped by the KEGG pathway of their KEGG reaction, so a group may be only a fragment of its pathway. Arrows are two-way because the pipeline did not curate directions.

1. reduced ferredoxin:acetylene oxidoreductase (ATP-hydrolysing) (MNXR10316_i), EC 1.18.6.1
   2 H(+) + reduced ferredoxin + H2O + ATP + acetylene ⇌ oxidized ferredoxin + ADP + phosphate + ethene  (intracellular)
   Genes: PCC7424_2111 or PCC7424_2118 or PCC7424_2119 or PCC7424_2120
   KEGG R05496

2. trans-3-Chloro-2-propene-1-ol:NAD+ oxidoreductase (MNXR15972_i), EC 1.1.1.1
   H(+) + NADH(2-) + trans-3-Chloroallyl aldehyde ⇌ 3-chloroprop-2-en-1-ol + NAD(+)  (intracellular)
   Genes: PCC7424_3674 or PCC7424_3972 or PCC7424_5710
   KEGG R05233

3. cis-3-chloro-2-propene-1-ol:NAD+ oxidoreductase (MNXR15973_i), EC 1.1.1.1
   H(+) + NADH(2-) + cis-3-Chloroallyl aldehyde ⇌ cis-3-chloroprop-2-en-1-ol + NAD(+)  (intracellular)
   Genes: PCC7424_3674 or PCC7424_3972 or PCC7424_5710
   KEGG R05234

4. Chloroacetaldehyde:NAD+ oxidoreductase (MNXR16009_i), EC 1.2.1.-, 1.2.1.3
   2 H(+) + NADH(2-) + chloroacetate ⇌ chloroacetaldehyde + H2O + NAD(+)  (intracellular)
   Genes: PCC7424_0165 or PCC7424_2213 or PCC7424_3759
   KEGG R05286

5. R05237 (MNXR15975_i), EC 1.2.1.3
   H2O + trans-3-Chloroallyl aldehyde ⇌ 2 H(+) + 3-chloroacrylate  (intracellular)
   Genes: PCC7424_0165 or PCC7424_2213 or PCC7424_3759
   KEGG R05237

6. R05238 (MNXR59811_i), EC 1.2.1.3
   H2O + cis-3-Chloroallyl aldehyde ⇌ 2 H(+) + cis-3-Chloroacrylic acid  (intracellular)
   Genes: PCC7424_0165 or PCC7424_2213 or PCC7424_3759
   KEGG R05238